Organism: Mus musculus
Source: Rat Genome Database disease ontology annotations
Evidence codes: ISO sequence orthology

Genes annotated directly (1):
- Nos2 (nitric oxide synthase 2, inducible): ISO PMID:24746566

Further genes annotated to more specific terms (22):
- Tnf (tumor necrosis factor)
- Smad3 (SMAD family member 3)
- Il13 (interleukin 13)
- C4bp (complement component 4 binding protein)
- C3 (complement component 3)
- Nos3 (nitric oxide synthase 3, endothelial cell)
- Hbb-b1 (hemoglobin, beta adult major chain)
- Tgfb1 (transforming growth factor, beta 1)
- Atm (ataxia telangiectasia mutated)
- Cblb (Cbl proto-oncogene b)
- Ccl22 (C-C motif chemokine ligand 22)
- Il6 (interleukin 6)
- Il1b (interleukin 1 beta)
- Mif (macrophage migration inhibitory factor (glycosylation-inhibiting factor))
- Ccn2 (cellular communication network factor 2)
- Sftpd (surfactant associated protein D)
- Alox5 (arachidonate 5-lipoxygenase)
- Ccl17 (C-C motif chemokine ligand 17)
- Zp3r (zona pellucida 3 receptor)
- Vtn (vitronectin)
- Il1a (interleukin 1 alpha)
- Tnfrsf1a (tumor necrosis factor receptor superfamily, member 1a)

Disease: radiation-induced lung injury
This is a disease that features damage to the lungs as a result of exposure to ionizing radiation. In general terms, such damage is divided into early inflammatory damage (radiation pneumonitis) and later complications of chronic scarring (radiation fibrosis). Pulmonary radiation injury is an unavoidable risk of radiation therapy administered to treat thoracic or lung cancer.
Identifier: DOID:9009402
Synonyms: RILI
Parent terms: is a interstitial lung disease; is a Radiation Injuries
Child terms with annotated genes: Radiation Pneumonitis (22)
